# Cell wall organisation > pectin > modification and degradation > polygalacturonase activities

Organism: Medicago truncatula
Source: MapMan bin assignment (PLAZA 5.0)

Cell wall organisation > pectin > modification and degradation > polygalacturonase activities > polygalacturonase (QRT2) (4):
- Medtr2g060350
- Medtr1g052315
- Medtr7g091850
- Medtr3g030540

Cell wall organisation > pectin > modification and degradation > polygalacturonase activities > polygalacturonase (QRT3) (4):
Medtr2g035790, Medtr4g094732, Medtr2g035760, Medtr6g015785

Cell wall organisation > pectin > modification and degradation > polygalacturonase activities > polygalacturonase (PGX1) (2):
Medtr5g033680 Medtr6g005630

Cell wall organisation > pectin > modification and degradation > polygalacturonase activities > non-catalytic polygalacturonase regulator (10):
Medtr8g064530, Medtr8g064500, Medtr8g064560, Medtr5g033350, Medtr5g034320, Medtr3g078090, Medtr4g133840, Medtr4g133830, Medtr5g033340, Medtr5g033330

Identifier: 21.3.5.1
Parent bin: Cell wall organisation > pectin > modification and degradation
Child terms with annotated genes: Cell wall organisation > pectin > modification and degradation > polygalacturonase activities > polygalacturonase (QRT2) (4); Cell wall organisation > pectin > modification and degradation > polygalacturonase activities > polygalacturonase (QRT3) (4); Cell wall organisation > pectin > modification and degradation > polygalacturonase activities > polygalacturonase (PGX1) (2); Cell wall organisation > pectin > modification and degradation > polygalacturonase activities > non-catalytic polygalacturonase regulator (10)
